Myo-inositol biosynthesis in Coniophora puteana RWD-64-598 SS2

Class: Polyol metabolism. Proteins placed by automatic annotation (unreviewed entries).

Sub-pathway: myo-inositol from D-glucose 6-phosphate
Step 1 of 2: inositol-3-phosphate synthase (EC 5.5.1.4). Genes: CONPUDRAFT_124936 (A0A5M3MM68)
  D-glucose 6-phosphate = 1D-myo-inositol 3-phosphate [RHEA:10716]
Step 2 of 2: inositol-phosphate phosphatase (EC 3.1.3.25). Genes: CONPUDRAFT_116411 (A0A5M3N722)
  a myo-inositol phosphate + H2O = myo-inositol + phosphate [RHEA:24056]
